# Lipid metabolism > glycerolipid metabolism > phosphatidylethanolamine biosynthesis > mitochondrial phosphatidylserine decarboxylation pathway > phosphatidylserine-transfer-dependent route

Organism: Chenopodium quinoa
Source: MapMan bin assignment (MapMan store resource 546)

Lipid metabolism > glycerolipid metabolism > phosphatidylethanolamine biosynthesis > mitochondrial phosphatidylserine decarboxylation pathway > phosphatidylserine-transfer-dependent route > UPS2-Mdm35 phospholipid transfer complex (5):
aur62019269-ra, aur62020564-ra, aur62000096-ra, aur62009107-ra, aur62020560-ra

Identifier: 5.2.4.3.1
Parent bin: Lipid metabolism > glycerolipid metabolism > phosphatidylethanolamine biosynthesis > mitochondrial phosphatidylserine decarboxylation pathway
Child terms with annotated genes: Lipid metabolism > glycerolipid metabolism > phosphatidylethanolamine biosynthesis > mitochondrial phosphatidylserine decarboxylation pathway > phosphatidylserine-transfer-dependent route > UPS2-Mdm35 phospholipid transfer complex (5)
